TNFRSF12A
Organism: Bos taurus

Ligands in cell-cell communication lists:
1. TNFSF12: listed by ConnectomeDB2025; inferred from the human pair; PMID 11728344, 12529173